One subsystem of Flavobacterium_frigidarium_S12_bc09_testmultiplegenomes (TheMEMOLab/SalmonMicrobialGenomeAtlas_SMGA), a genome-scale metabolic model of Flavobacterium frigidarium: 22 reactions and 10 genes.

1. Carbamoyl-Phosphate Synthase (Glutamine-Hydrolysing), EC 6.3.5.5
   2 ATP + L-glutamine + H2O + Bicarbonate → 2 ADP + Carbamoyl phosphate + L-glutamate + 2 H+ + phosphate  (cytosol)
   Genes: Flavobacterium_frigidarium_S12_bc09__testmultiplegenomes.RAST.CDS.2490 and Flavobacterium_frigidarium_S12_bc09__testmultiplegenomes.RAST.CDS.2676

2. aspartate carbamoyltransferase, EC 2.1.3.2
   L-aspartate + Carbamoyl phosphate → N-Carbamoyl-L-aspartate + H+ + phosphate  (cytosol)
   Genes: Flavobacterium_frigidarium_S12_bc09__testmultiplegenomes.RAST.CDS.1428

3. Dihydroorotase, EC 3.5.2.3
   (S)-dihydroorotate + H2O ⇌ N-Carbamoyl-L-aspartate + H+  (cytosol)
   Genes: Flavobacterium_frigidarium_S12_bc09__testmultiplegenomes.RAST.CDS.922 or Flavobacterium_frigidarium_S12_bc09__testmultiplegenomes.RAST.CDS.235

4. CTP Synthase (Glutamine), EC 6.3.4.2
   ATP + L-glutamine + H2O + UTP → ADP + CTP + L-glutamate + 2 H+ + phosphate  (cytosol)
   Genes: Flavobacterium_frigidarium_S12_bc09__testmultiplegenomes.RAST.CDS.2353

5. dihydoorotic acid dehydrogenase (quinone8)
   (S)-dihydroorotate + Ubiquinone-8 → Orotate + Ubiquinol-8  (cytosol)
   Genes: Flavobacterium_frigidarium_S12_bc09__testmultiplegenomes.RAST.CDS.792

6. Orotidine-5-phosphate pyrophosphate phosphoribosyltransferase
   Orotate + 5-Phospho-alpha-D-ribose 1-diphosphate → Orotidine 5-phosphate + Diphosphate  (cytosol)
   Genes: Flavobacterium_frigidarium_S12_bc09__testmultiplegenomes.RAST.CDS.1012

7. Orotidine-5-Phosphate Decarboxylase, EC 4.1.1.23
   H+ + Orotidine 5-phosphate → CO2 + UMP  (cytosol)
   Genes: Flavobacterium_frigidarium_S12_bc09__testmultiplegenomes.RAST.CDS.2396

8. dihydroorotic acid (menaquinone-8)
   (S)-dihydroorotate + Menaquinone 8 → Menaquinol 8 + Orotate  (cytosol)
   Genes: Flavobacterium_frigidarium_S12_bc09__testmultiplegenomes.RAST.CDS.792

9. Uridine Kinase (ATP:Uridine), EC 2.7.1.213, 2.7.1.48
   ATP + Uridine → ADP + H+ + UMP  (cytosol)
   Genes: Flavobacterium_frigidarium_S12_bc09__testmultiplegenomes.RAST.CDS.667

10. cytidine kinase (dCTP:Cytidine)
   Cytidine + dCTP → CMP + dCDP + H+  (cytosol)
   Genes: Flavobacterium_frigidarium_S12_bc09__testmultiplegenomes.RAST.CDS.667

11. cytidine kinase (dUTP:Cytidine)
   Cytidine + dUTP → CMP + dUDP + H+  (cytosol)
   Genes: Flavobacterium_frigidarium_S12_bc09__testmultiplegenomes.RAST.CDS.667

12. cytidine kinase (dATP:Cytidine)
   Cytidine + dATP → CMP + dADP + H+  (cytosol)
   Genes: Flavobacterium_frigidarium_S12_bc09__testmultiplegenomes.RAST.CDS.667

13. cytidine kinase (dGTP:Cytidine)
   Cytidine + dGTP → CMP + dGDP + H+  (cytosol)
   Genes: Flavobacterium_frigidarium_S12_bc09__testmultiplegenomes.RAST.CDS.667

14. cytidine kinase (dTTP:Cytidine)
   Cytidine + dTTP → CMP + dTDP + H+  (cytosol)
   Genes: Flavobacterium_frigidarium_S12_bc09__testmultiplegenomes.RAST.CDS.667

15. uridine kinase (GTP:Uridine), EC 2.7.1.48
   GTP + Uridine → GDP + H+ + UMP  (cytosol)
   Genes: Flavobacterium_frigidarium_S12_bc09__testmultiplegenomes.RAST.CDS.667

16. uridine kinase (ITP:Uridine), EC 2.7.1.48
   ITP(3-) + Uridine → H+ + IDP(3-) + UMP  (cytosol)
   Genes: Flavobacterium_frigidarium_S12_bc09__testmultiplegenomes.RAST.CDS.667

17. uridine kinase (UTP:Uridine)
   Uridine + UTP → H+ + UDP + UMP  (cytosol)
   Genes: Flavobacterium_frigidarium_S12_bc09__testmultiplegenomes.RAST.CDS.667

18. uridine kinase (dCTP:Uridine)
   dCTP + Uridine → dCDP + H+ + UMP  (cytosol)
   Genes: Flavobacterium_frigidarium_S12_bc09__testmultiplegenomes.RAST.CDS.667

19. uridine kinase (dUTP:Uridine)
   dUTP + Uridine → dUDP + H+ + UMP  (cytosol)
   Genes: Flavobacterium_frigidarium_S12_bc09__testmultiplegenomes.RAST.CDS.667

20. uridine kinase (dATP:Uridine)
   dATP + Uridine → dADP + H+ + UMP  (cytosol)
   Genes: Flavobacterium_frigidarium_S12_bc09__testmultiplegenomes.RAST.CDS.667

21. uridine kinase (dGTP:Uridine)
   dGTP + Uridine → dGDP + H+ + UMP  (cytosol)
   Genes: Flavobacterium_frigidarium_S12_bc09__testmultiplegenomes.RAST.CDS.667

22. uridine kinase (dTTP:Uridine)
   dTTP + Uridine → dTDP + H+ + UMP  (cytosol)
   Genes: Flavobacterium_frigidarium_S12_bc09__testmultiplegenomes.RAST.CDS.667

Subsystem: Pyrimidine synthesis